# Tryptophan metabolism - Neptunomonas concharum
KEGG pathway ncu00380
Organism: Neptunomonas concharum (Prokaryotes > Bacteria > other Gammaproteobacteria > Neptunomonas)
Projected from a reference pathway through KEGG orthologs, so not all of it need apply to this organism.
Class: Metabolism > Amino acid metabolism

Reactions:
2-Aminomuconate semialdehyde => 2-Aminomuconate. 2-Aminomuconate semialdehyde + NAD+ + H2O <=> 2-Aminomuconate + H+ + NADH (R03889, EC 1.2.1.32). Catalysed by aminomuconate-semialdehyde/2-hydroxymuconate-6-semialdehyde dehydrogenase: F0U83_03040.
3-Hydroxyanthranilate => Cinnavalininate. 2 3-Hydroxyanthranilate + 4 Oxygen <=> Cinnavalininate + 2 Superoxide + 2 Hydrogen peroxide + 2 H+ (R02670, EC 1.11.1.21). Catalysed by catalase-peroxidase: katG (F0U83_07920).
Indole-3-acetaldehyde => Indole-3-acetate. Indole-3-acetaldehyde + NAD+ + H2O <=> Indole-3-acetate + NADH + H+ (R02678, EC 1.2.1.3). Catalysed by aldehyde dehydrogenase (NAD+): F0U83_05530.
(Indol-3-yl)acetamide => Indole-3-acetate. (Indol-3-yl)acetamide + H2O <=> Indole-3-acetate + Ammonia (R03096, EC 3.5.1.-). Catalysed by indoleacetamide hydrolase: iaaH (F0U83_15410).
2-Oxoadipate => Glutaryl-CoA. 2-Oxoadipate + CoA + NAD+ <=> Glutaryl-CoA + CO2 + NADH + H+ (R01933, EC 1.2.1.-). Catalysed by dihydrolipoyl dehydrogenase: F0U83_01195, lpdA (F0U83_05675); 2-oxoglutarate dehydrogenase E2 component (dihydrolipoamide succinyltransferase): odhB (F0U83_05670).
Glutaryl-CoA => Crotonoyl-CoA. Glutaryl-CoA + Electron-transferring flavoprotein <=> Crotonoyl-CoA + Reduced electron-transferring flavoprotein + CO2 (R02488, EC 1.3.8.6). Catalysed by glutaryl-CoA dehydrogenase: F0U83_07220.
Crotonoyl-CoA => (S)-3-Hydroxybutanoyl-CoA. (S)-3-Hydroxybutanoyl-CoA <=> Crotonoyl-CoA + H2O (R03026, EC 4.2.1.17). Catalysed by enoyl-CoA hydratase: F0U83_08815; 3-hydroxyacyl-CoA dehydrogenase / enoyl-CoA hydratase / 3-hydroxybutyryl-CoA epimerase / enoyl-CoA isomerase: fadB (F0U83_14270).
(S)-3-Hydroxybutanoyl-CoA => Acetoacetyl-CoA. (S)-3-Hydroxybutanoyl-CoA + NAD+ <=> Acetoacetyl-CoA + NADH + H+ (R01975, EC 1.1.1.35). Catalysed by 3-hydroxyacyl-CoA dehydrogenase / enoyl-CoA hydratase / 3-hydroxybutyryl-CoA epimerase / enoyl-CoA isomerase: fadB.
Acetoacetyl-CoA => Acetyl-CoA. 2 Acetyl-CoA <=> CoA + Acetoacetyl-CoA (R00238, EC 2.3.1.9). Catalysed by acetyl-CoA C-acetyltransferase: F0U83_05085, F0U83_06955, F0U83_14400, F0U83_15185.
5-Hydroxyindoleacetaldehyde => 5-Hydroxyindoleacetate. 5-Hydroxyindoleacetaldehyde + NAD+ + H2O <=> 5-Hydroxyindoleacetate + H+ + NADH (R04903, EC 1.2.1.3). Catalysed by aldehyde dehydrogenase (NAD+): F0U83_05530.
